Arginine degradation

Organism: Oryza meridionalis
Source: Plant Reactome R-OME-1119289; GO: obsolete L-arginine catabolic process to proline via ornithine (GO:0010121)

Inferred computationally, by protein orthology, from the curated rice pathway; names of forms and residue numbers follow that pathway's proteins.

Part of: Amino acid biosynthesis

Steps:

Reaction 1: Conversion of P5C to glutamate
Inputs: 1PYR-5COOH + NAD+
Outputs: NADH + H+ + L-Glu
Compartment: mitochondrial matrix
Catalyst: OMERI01G26780, L-glutamate gamma-semialdehyde dehydrogenase (NAD+) activity (EC 1.2.1.88)
Where:
  1PYR-5COOH = (S)-1-pyrroline-5-carboxylate
  L-Glu = L-glutamate(1-)

Members (1): OMERI01G26780